# Glycosphingolipid biosynthesis - globo and isoglobo series - Monomorium pharaonis (pharaoh ant)
KEGG pathway mpha00603
Organism: Monomorium pharaonis (pharaoh ant) (Eukaryotes > Animals > Insects > Hymenoptera)
Projected from a reference pathway through KEGG orthologs, so not all of it need apply to this organism.
Class: Metabolism > Glycan biosynthesis and metabolism

Reactions
  Lactosylceramide => Globotriaosylceramide. UDP-D-galactose + Lactosylceramide <=> UDP + Globotriaosylceramide (R05960, EC 2.4.1.228). Catalysed by lactosylceramide 4-alpha-galactosyltransferase: 105835340.
  Globoside => Globotriaosylceramide. H2O + Globoside <=> N-Acetyl-D-galactosamine + Globotriaosylceramide (R05963, EC 3.2.1.52). Catalysed by hexosaminidase: Hexo1 (105835067), 105839469.
  Galactosylgloboside => Globo-H. GDP-L-fucose + Galactosylgloboside <=> GDP + Globo-H (R05968, EC 2.4.1.69). Catalysed by galactoside 2-L-fucosyltransferase 1/2: 105835366.
  Forssman antigen => Globoside. H2O + Forssman antigen <=> N-Acetyl-D-galactosamine + Globoside (R05966, EC 3.2.1.49). Catalysed by alpha-N-acetylgalactosaminidase: 105839861.
  Globoside => IV4-alpha-Gal-Gb4Cer. UDP-D-galactose + Globoside <=> UDP + IV4-alpha-Gal-Gb4Cer (R11376, EC 2.4.1.228). Catalysed by lactosylceramide 4-alpha-galactosyltransferase: 105835340.
  NORint => NOR2 antigen. UDP-D-galactose + NORint <=> UDP + NOR2 antigen (R11377, EC 2.4.1.228). Catalysed by lactosylceramide 4-alpha-galactosyltransferase: 105835340.
